# RNA processing > pre-mRNA splicing > spliceosome-associated non-snRNP factor activities

Organism: Actinidia chinensis
Source: MapMan bin assignment (PLAZA 5.0)

RNA processing > pre-mRNA splicing > spliceosome-associated non-snRNP factor activities > splicing factor (SR30/34) (5):
- Actinidia28280
- Actinidia19776
- Actinidia08693
- Actinidia24826
- Actinidia24346

RNA processing > pre-mRNA splicing > spliceosome-associated non-snRNP factor activities > SMU splicing factor complex (6):
Actinidia27556, Actinidia02202, Actinidia39614, Actinidia30259, Actinidia01552, Actinidia15960

RNA processing > pre-mRNA splicing > spliceosome-associated non-snRNP factor activities > splicing factor (SCL28/30/33) (1):
Actinidia39355

RNA processing > pre-mRNA splicing > spliceosome-associated non-snRNP factor activities > splicing factor (RS31/40/41) (6):
Actinidia31804, Actinidia20262, Actinidia32897, Actinidia33443, Actinidia34079, Actinidia07983

RNA processing > pre-mRNA splicing > spliceosome-associated non-snRNP factor activities > splicing factor (RSZ21/22) (4):
- Actinidia27780
- Actinidia08173
- Actinidia06434
- Actinidia01710

RNA processing > pre-mRNA splicing > spliceosome-associated non-snRNP factor activities > splicing factor (RSZ32/33) (4):
Actinidia03007, Actinidia19735, Actinidia13846, Actinidia38227

RNA processing > pre-mRNA splicing > spliceosome-associated non-snRNP factor activities > splicing factor (NSR) (9):
Actinidia01149 Actinidia08671 Actinidia10663 Actinidia15146 Actinidia18670 Actinidia26595 Actinidia29324 Actinidia34243 Actinidia38430

RNA processing > pre-mRNA splicing > spliceosome-associated non-snRNP factor activities > splicing factor (PTB) (2):
Actinidia03159 Actinidia26227

RNA processing > pre-mRNA splicing > spliceosome-associated non-snRNP factor activities > splicing regulatory kinase (PRP4K) (1):
Actinidia16640

RNA processing > pre-mRNA splicing > spliceosome-associated non-snRNP factor activities > splicing factor (SLU7) (5):
- Actinidia09551
- Actinidia25787
- Actinidia27693
- Actinidia35120
- Actinidia35121

Identifier: 16.2.6
Parent bin: RNA processing > pre-mRNA splicing
Child terms with annotated genes: RNA processing > pre-mRNA splicing > spliceosome-associated non-snRNP factor activities > splicing factor (SR30/34) (5); RNA processing > pre-mRNA splicing > spliceosome-associated non-snRNP factor activities > SMU splicing factor complex (6); RNA processing > pre-mRNA splicing > spliceosome-associated non-snRNP factor activities > splicing factor (SCL28/30/33) (1); RNA processing > pre-mRNA splicing > spliceosome-associated non-snRNP factor activities > splicing factor (RS31/40/41) (6); RNA processing > pre-mRNA splicing > spliceosome-associated non-snRNP factor activities > splicing factor (RSZ21/22) (4); RNA processing > pre-mRNA splicing > spliceosome-associated non-snRNP factor activities > splicing factor (RSZ32/33) (4); RNA processing > pre-mRNA splicing > spliceosome-associated non-snRNP factor activities > splicing factor (NSR) (9); RNA processing > pre-mRNA splicing > spliceosome-associated non-snRNP factor activities > splicing factor (PTB) (2); RNA processing > pre-mRNA splicing > spliceosome-associated non-snRNP factor activities > splicing regulatory kinase (PRP4K) (1); RNA processing > pre-mRNA splicing > spliceosome-associated non-snRNP factor activities > splicing factor (SLU7) (5)
